MAPK signaling pathway - Cyprinodon tularosa (White Sands pupfish)
KEGG pathway ctul04010
Organism: Cyprinodon tularosa (White Sands pupfish) (Eukaryotes > Animals > Fishes > other Teleostei)
Derived from the reference map by orthology, which does not show that the pathway is active here.
Class: Environmental Information Processing > Signal transduction

Interactions and regulation (reference wiring, genes placed by orthology)
Key: -> activation, -| inhibition, => induced expression, =| repressed expression, --- binding, -+- dissociation, ..> indirect effect, -/- lost interaction, ... state change.
3',5'-Cyclic AMP -> rapgef2; prkacba group (prkacba, prkacaa, prkacbb, 119798033 [PKA])
rapgef2 -> kras group (kras, rras, rras2, 119776860 [HRAS], zgc:55558, si:ch73-116o1.2)
kras group -> braf; raf1a; araf
araf -> map2k1; map2k2a (phosphorylation)
map2k2a phosphorylates mapk3/119777409 [ERK]
mapk3/119777409 [ERK] --- lamtor3
mapk3/119777409 [ERK] phosphorylates maptb/mapta, stmn1b/119799161 [STMN1], zmp:0000000629/pla2g4ab, mknk1/mknk2b, rps6ka1 group (rps6ka1, rps6ka3b, rps6kal, 119797613 [RPS6KA]), elk1, elk4 and the complex of mych/myca/119774253 [MYC] + max/119787578 [MAX]
lamtor3 --- map2k1; map2k2a
map2k1 phosphorylates mapk3/119777409 [ERK]
rps6ka1 group phosphorylates atf4b/atf4a
mknk1/mknk2b phosphorylates atf4b/atf4a
raf1a phosphorylates map2k1 and map2k2a
braf phosphorylates map2k1 and map2k2a
prkacba group phosphorylates rap1aa/119794231 [RAP1A]/119796580 [RAP1B]
rap1aa/119794231 [RAP1A]/119796580 [RAP1B] -> braf
Diacylglycerol -> prkcaa group (prkcaa, prkcbb, prkcg, si:ch73-374l24.1, 119783658 [PRKCB]); prkacba group
prkcaa group phosphorylates kras group and raf1a
cacna1aa group (cacna1aa, cacna1ab, cacna1bb, cacna1c, cacna1db, cacna1fb, cacna1fa, cacna1g, cacna2d1a, cacna2d2a, cacna2d3a, cacna2d4a, cacnb1, cacnb2a, cacnb4a, cacng2a, cacng3b, cacng6b, cacng7b, cacng8b, 119780005 [CACNA1D], 119774425 [CACNA1H], 119782227 [CACNA1S], 119773619 [CACNA2D1], 119779980 [CACNA2D2], 119779992 [CACNA2D3], 119780467 [CACNA2D4], 119792313 [CACNB4], 119784436 [CACNG1], 119798252 [CACNG2], 119783652 [CACNG3], 119784432 [CACNG5], 119795075 [CACNG6], 119795017 [CACNG7], 119795055 [CACNG8]) is linked to rasgrf1 group (rasgrf1, rasgrf2b, 119780673 [RASGRF1], 119778585 [RASGRF2]) and rasgrp4 group (rasgrp4, rasgrp3, 119787574 [RASGRP1], 119772167 [RASGRP2]) via Calcium cation
rasgrp4 group -> kras group
rasgrf1 group -> kras group
egf group (egf, tgfa, fgf2, fgf17, fgf8a, fgf10b, fgf22, fgf7, fgf10a, fgf8b, fgf5, fgf20b, fgf4, fgf3, fgf9, fgf16, fgf18a, fgf24, fgf21, fgf23, ngfb, bdnf, ntf3, ins, igf3, igf1, igf2b, pdgfab, pdgfba, pdgfd, pdgfc, kitlga, vegfab, vegfba, pgfb, vegfc, vegfd, hgfb, hgfa, angpt4, angpt2a, efna1a, efna3a, efna3b, efna1b, efna5b, gdnfa, 119778183 [EREG], 119787960 [FGF1], 119792519 [FGF1], 119784044 [FGF], 119787202 [FGF], 119789149 [FGF], 119793172 [FGF], 119777840 [FGF19], 119789175 [FGF23], 119784351 [NGFB], 119796294 [PDGFA], 119791987 [KITLG], 119784172 [PGF], 119791186 [VEGFC_D], 119784664 [EFNA], si:dkey-246i14.3, 119788180 [EFNA], 119791462 [EFNA], 119796613 [GDNF], 119785220 [NRTN], 119773117 [ARTN], 119787008 [PSPN]) -> egfra group (egfra, erbb2, erbb3a, erbb3b, fgfr1a, fgfr2, fgfr3, fgfr4, nradd, ngfra, ngfrb, ntrk1, ntrk2b, ntrk2a, insra, pdgfra, pdgfrb, csf1rb, kita, kitb, flt3, flt1, kdrl, flt4, kdr, met, epha2a, epha2b, ret, 119787990 [EGFR], 119780802 [ERBB4], 119794887 [ERBB4], si:ch211-167j9.5, 119772423 [IGF1R], 119797368 [IGF1R], 119785587 [PDGFRB], 119777910 [CSF1R])
gna12a group (gna12a, gng12b, 119774573 [GNG12], 119777667 [GNG12]) -> rasa2
rasa2 -| kras group
sos2/119785500 [SOS] --- grb2b
sos2/119785500 [SOS] -> kras group
grb2b --- egfra group
nf1a -| kras group
rasa1a -| kras group
ptprr group (ptprr, ptpn5, dusp3a, 119798343 [PTPN7], 119797423 [DUSP3]) -| mapk3/119777409 [ERK] (dephosphorylation)
dusp1 group (dusp1, dusp5, dusp7, dusp16, dusp4, dusp8a, dusp2, dusp6, dusp10, 119781392 [DUSP2S]) -| mapk3/119777409 [ERK] (dephosphorylation)
hsc70 group (hsc70, hspa8, hspa1b, hspa8b, 119778474 [HSPA1_6_8], 119795932 [HSPA1_6_8], 119795933 [HSPA1_6_8]) -| mapk10 group (mapk10, mapk8a, mapk9, 119795289 [JNK])
mapk10 group --- mapk8ip3; crk/crkl/119795566 [CRK]
mapk10 group phosphorylates june group (june, jun, fosab, fosaa, 119772327 [JUN], si:ch211-153j24.3), jund/119782563 [JUND], elk1 and tp53
mapk10 group -| nfatc3a/119776040 [NFATC3] (phosphorylation)
ppp3ca group (ppp3ca, ppp3cb, ppp3cca, ppp3r1a, 119776386 [PPP3C], 119797748 [PPP3C], 119785530 [PPP3R]) dephosphorylates nfatc3a/119776040 [NFATC3]
the complex of srfb/119785537 [SRF] + elk4 + elk1 => fosab/fosaa/si:ch211-153j24.3
srfb/119785537 [SRF] --- elk1; elk4
cdc42 group (cdc42, rac2, rac3b, 119798333 [RAC1], 119782007 [CDC42], 119783131 [CDC42], 119783132 [CDC42], 119795001 [CDC42]) -> pak1/pak2b/119775946 [PAK2]
pak1/pak2b/119775946 [PAK2] phosphorylates map3k2/map3k3/map3k22
map3k9/map3k10/map3k21 phosphorylates map2k7
map2k7 --- mapk8ip3
map2k7 phosphorylates mapk10 group
map3k8 phosphorylates map3k14a/119776029 [MAP3K14], ikbkb group (ikbkb, ikbkg, 119782488 [IKBKA], 119790655 [IKBKA]), map2k1 and map2k2a
ikbkb group ..> nfkb1/nfkb2/rela
map3k14a/119776029 [MAP3K14] ..> nfkb1/nfkb2/rela
map3k14a/119776029 [MAP3K14] phosphorylates ikbkb group
ppm1aa/ppm1nb/ppm1na -| map2k6/119778260 [MAP2K6]; map2k7; map2k4b/119781970 [MAP2K4] (dephosphorylation)
map2k4b/119781970 [MAP2K4] --- mapk8ip3; crk/crkl/119795566 [CRK]; flna; arrb1/119793460 [ARRB]
map2k4b/119781970 [MAP2K4] phosphorylates mapk10 group
map2k6/119778260 [MAP2K6] phosphorylates mapk14a group (mapk14a, mapk13, mapk12b, mapk11, mapk14b, mapk12a, zgc:171775)
mapk14a group phosphorylates atf2, elk1, tp53, elk4, ddit3, max/119787578 [MAX], mef2cb/119799203 [MEF2C], mapkapk5, mapkapk2a/mapkapk3/119776638 [MAPKAPK3], rps6ka5/rps6ka4 and cdc25b
rps6ka5/rps6ka4 phosphorylates atf4b/atf4a
mapkapk2a/mapkapk3/119776638 [MAPKAPK3] phosphorylates hspb1/119789000 [HSPB1] and atf4b/atf4a
mapkapk5 phosphorylates hspb1/119789000 [HSPB1]
mapk8ip2/119793443 [MAPK8IP1]/119796332 [MAPK8IP1] --- mapk10 group; map2k7; 119772143 [MAP3K11]
119772143 [MAP3K11] --- mapk8ip3
119772143 [MAP3K11] phosphorylates map2k7
dusp5 group (dusp5, dusp7, dusp16, dusp4, dusp8a, dusp2, dusp10, 119781392 [DUSP2S]) -| mapk10 group; mapk14a group (dephosphorylation)
mecom -| mapk10 group
tnfa -> tnfrsf1a/si:ch211-112c15.8
tnfrsf1a/si:ch211-112c15.8 is linked to tradd (relation type not given)
tradd -> traf2b/119775800 [TRAF2]/119788282 [TRAF2]
tradd -> casp3a/119794097 [CASP3] (indirect effect)
casp3a/119794097 [CASP3] -> stk3/119797214 [STK4]; pak1/pak2b/119775946 [PAK2]
traf2b/119775800 [TRAF2]/119788282 [TRAF2] -> 119777346 [MAP4K2]; map3k5/si:ch211-1i11.3; tab1
tab1 -> map3k7/119779178 [MAP3K7]
map3k7/119779178 [MAP3K7] phosphorylates map3k14a/119776029 [MAP3K14], ikbkb group, map2k6/119778260 [MAP2K6] and nlk1/nlk2
map3k5/si:ch211-1i11.3 phosphorylates map2k6/119778260 [MAP2K6]
119791888 [IL1B] -> il1rl2/119791542 [IL1RAP]
il1rl2/119791542 [IL1RAP] -> myd88
myd88 -> irak1/irak4
irak1/irak4 -> traf6 (indirect effect)
traf6 --- tab1
cd40lg/faslg -> fas
fas -> daxx
daxx -> map3k5/si:ch211-1i11.3
tgfb1a group (tgfb1a, tgfb5, tgfb3, 119785110 [TGFB3]) -> tgfbr1b/119778004 [TGFBR2]/119790175 [TGFBR2]
tgfbr1b/119778004 [TGFBR2]/119790175 [TGFBR2] -> daxx
map3k12/map3k13/119788986 [MAP3K12] phosphorylates map2k7
map3k20a/119773833 [ZAK] phosphorylates map2k7
akt2 group (akt2, akt3b, akt1, akt3a) -| map3k5/si:ch211-1i11.3; map2k4b/119781970 [MAP2K4] (phosphorylation)
ptprr group -| mapk10 group; mapk14a group (dephosphorylation)
gadd45aa group (gadd45aa, gadd45gb.1, gadd45ab, gadd45ga, 119775820 [GADD45], 119784722 [GADD45], 119791457 [GADD45]) -> map3k4
map3k4 -> map2k6/119778260 [MAP2K6] (phosphorylation)
tab2 --- traf6
tab2 -> map3k7/119779178 [MAP3K7]
ecsit --- traf6
taok3a group (taok3a, taok3b, taok2a, taok1b, taok1a, taok2b) -> map2k6/119778260 [MAP2K6] (phosphorylation)
ppm1bb/ppm1ba -| map3k7/119779178 [MAP3K7] (dephosphorylation)
ppp5c -| map3k5/si:ch211-1i11.3 (dephosphorylation)
map2k5 phosphorylates mapk7
mapk7 phosphorylates nr4a1/119791805 [NR4A1]

Genes
casp3a (119774386): caspase-3a [K02187; EC 3.4.22.56]
119794097: caspase-3-like [K02187; EC 3.4.22.56]
daxx (119795026): death-associated protein 6 [K02308]
nfkb1 (119784550): nuclear factor NF-kappa-B p105 subunit [K02580]
ngfb (119779015): nerve growth factor [K02582]
119784351: nerve growth factor-like [K02582]
nradd (119772865): tumor necrosis factor receptor superfamily member 16 [K02583]
ngfra (119778833): tumor necrosis factor receptor superfamily member 16 [K02583]
ngfrb (119792253): tumor necrosis factor receptor superfamily member 16 [K02583]
prkcaa (119784438): protein kinase C, alpha, a [K02677; EC 2.7.11.13]
si:ch73-374l24.1 (119798353): protein kinase C alpha type isoform X1 [K02677; EC 2.7.11.13]
119776860: GTPase HRas [K02833]
sos2 (119783529): son of sevenless homolog 2 [K03099]
119785500: son of sevenless homolog 1-like isoform X1 [K03099]
tnfa (119784060): tumor necrosis factor a (TNF superfamily, member 2) [K03156]
si:ch211-112c15.8 (119782197): tumor necrosis factor receptor superfamily member 1A [K03158]
tnfrsf1a (119783104): tumor necrosis factor receptor superfamily member 1A [K03158]
tradd (119798934): tumor necrosis factor receptor type 1-associated DEATH domain protein [K03171]
119775800: TNF receptor-associated factor 2-like isoform X1 [K03173; EC 2.3.2.27]
119788282: TNF receptor-associated factor 2-like [K03173; EC 2.3.2.27]
traf2b (119794722): TNF receptor-associated factor 2 [K03173; EC 2.3.2.27]
traf6 (119773575): TNF receptor-associated factor 6 [K03175; EC 2.3.2.27]
ntrk1 (119796673): high affinity nerve growth factor receptor [K03176; EC 2.7.10.1]
hsc70 (119775534): heat shock cognate 71 kDa protein [K03283]
hspa8 (119777618): heat shock cognate 71 kDa protein [K03283]
119778474: heat shock 70 kDa protein 1-like [K03283]
hspa1b (119782209): LOW QUALITY PROTEIN: heat shock 70 kDa protein 1B [K03283]
hspa8b (119795401): heat shock protein family A (Hsp70) member 8b [K03283]
119795932: heat shock 70 kDa protein 1 [K03283]
119795933: heat shock 70 kDa protein 1-like [K03283]
cacna1aa (119772641): voltage-dependent calcium channel P/Q type alpha-1A [K04344]
cacna1ab (119786986): voltage-dependent calcium channel P/Q type alpha-1A [K04344]
prkacba (119774630): protein kinase, cAMP-dependent, catalytic, beta a isoform X1 [K04345; EC 2.7.11.11]
prkacaa (119794848): protein kinase, cAMP-dependent, catalytic, alpha, genome duplicate a isoform X1 [K04345; EC 2.7.11.11]
prkacbb (119795697): protein kinase, cAMP-dependent, catalytic, beta b isoform X1 [K04345; EC 2.7.11.11]
119798033: cAMP-dependent protein kinase catalytic subunit alpha [K04345; EC 2.7.11.11]
gna12a (119783694): guanine nucleotide-binding protein subunit alpha-12a [K04346]
119774573: guanine nucleotide-binding protein G(I)/G(S)/G(O) subunit gamma-7-like [K04347]
119777667: guanine nucleotide-binding protein G(I)/G(S)/G(O) subunit gamma-7-like [K04347]
gng12b (119797199): guanine nucleotide-binding protein G(I)/G(S)/G(O) subunit gamma-12 [K04347]
119776386: serine/threonine-protein phosphatase 2B catalytic subunit alpha isoform isoform X1 [K04348; EC 3.1.3.16]
ppp3ca (119777995): serine/threonine-protein phosphatase 2B catalytic subunit alpha isoform isoform X1 [K04348; EC 3.1.3.16]
ppp3cb (119778423): serine/threonine-protein phosphatase 2B catalytic subunit beta isoform isoform X1 [K04348; EC 3.1.3.16]
ppp3cca (119781498): protein phosphatase 3, catalytic subunit, gamma isozyme, a [K04348; EC 3.1.3.16]
119797748: serine/threonine-protein phosphatase 2B catalytic subunit gamma isoform-like isoform X1 [K04348; EC 3.1.3.16]
rasgrf1 (119772470): Ras-specific guanine nucleotide-releasing factor 1 [K04349]
119780673: Ras-specific guanine nucleotide-releasing factor 1 [K04349]
rasgrp4 (119785742): RAS guanyl-releasing protein 1 [K04350]
119787574: RAS guanyl-releasing protein 1 [K04350]
rasa1a (119773016): Ras GTPase-activating protein 1 [K04352]
119794231: Ras-related protein Rap-1A [K04353]
rap1aa (119799404): Ras-related protein Rap-1A [K04353]
bdnf (119782793): brain-derived neurotrophic factor isoform X1 [K04355]
ntf3 (119781443): neurotrophin-3 [K04356]
egf (119772614): pro-epidermal growth factor [K04357]
fgf17 (119771644): fibroblast growth factor 17 isoform X1 [K04358]
fgf8a (119772198): fibroblast growth factor 8 isoform X1 [K04358]
fgf10b (119778166): fibroblast growth factor 10b [K04358]
fgf22 (119780646): fibroblast growth factor 22 [K04358]
fgf7 (119782444): fibroblast growth factor 7 [K04358]
fgf10a (119782595): fibroblast growth factor 10a [K04358]
fgf8b (119783264): fibroblast growth factor 8b [K04358]
119784044: fibroblast growth factor 4-like [K04358]
fgf5 (119785452): fibroblast growth factor 5 [K04358]
119787202: fibroblast growth factor 20-like [K04358]
fgf20b (119788068): fibroblast growth factor 20b [K04358]
119789149: fibroblast growth factor 4B-like [K04358]
fgf4 (119789255): fibroblast growth factor 4 [K04358]
fgf3 (119789263): fibroblast growth factor 3 [K04358]
fgf9 (119789304): fibroblast growth factor 4A [K04358]
fgf16 (119792438): fibroblast growth factor 16 [K04358]
119793172: fibroblast growth factor 6-like [K04358]
fgf18a (119794349): fibroblast growth factor 18a isoform X1 [K04358]
fgf24 (119798638): fibroblast growth factor 24 isoform X1 [K04358]
pdgfab (119773197): platelet-derived growth factor alpha polypeptide b isoform X1 [K04359]
119796294: platelet-derived growth factor subunit A-like [K04359]
ntrk2b (119776552): neurotrophic tyrosine kinase, receptor, type 2b [K04360; EC 2.7.10.1]
ntrk2a (119796910): neurotrophic tyrosine kinase, receptor, type 2a isoform X1 [K04360; EC 2.7.10.1]
119787990: melanoma receptor tyrosine-protein kinase-like isoform X1 [K04361; EC 2.7.10.1]
egfra (119794178): epidermal growth factor receptor isoform X1 [K04361; EC 2.7.10.1]
fgfr1a (119790883): fibroblast growth factor receptor 1-A isoform X1 [K04362; EC 2.7.10.1]
pdgfra (119780613): platelet-derived growth factor receptor alpha [K04363; EC 2.7.10.1]
grb2b (119797283): growth factor receptor-bound protein 2b [K04364]
braf (119779101): serine/threonine-protein kinase B-raf [K04365; EC 2.7.11.1]
raf1a (119781396): raf-1 proto-oncogene, serine/threonine kinase a isoform X1 [K04366; EC 2.7.11.1]
map2k1 (119772490): dual specificity mitogen-activated protein kinase kinase 1 isoform X1 [K04368; EC 2.7.12.2]
map2k2a (119792552): dual specificity mitogen-activated protein kinase kinase 2a [K04369; EC 2.7.12.2]
lamtor3 (119787034): ragulator complex protein LAMTOR3 [K04370]
119777409: mitogen-activated protein kinase 1-like [K04371; EC 2.7.11.24]
mapk3 (119781702): mitogen-activated protein kinase 3 [K04371; EC 2.7.11.24]
mknk1 (119773691): MAP kinase-interacting serine\/threonine-protein kinase 1 [K04372; EC 2.7.11.1]
mknk2b (119781797): MAP kinase-interacting serine\/threonine-protein kinase 2b [K04372; EC 2.7.11.1]
rps6ka1 (119778784): ribosomal protein S6 kinase alpha-1 isoform X1 [K04373; EC 2.7.11.1]
rps6ka3b (119796076): ribosomal protein S6 kinase alpha-3 isoform X1 [K04373; EC 2.7.11.1]
rps6kal (119796661): ribosomal protein S6 kinase alpha-6 isoform X1 [K04373; EC 2.7.11.1]
119797613: ribosomal protein S6 kinase alpha-2-like [K04373; EC 2.7.11.1]
atf4b (119771569): cyclic AMP-dependent transcription factor ATF-4 [K04374]
atf4a (119796308): cyclic AMP-dependent transcription factor ATF-4 [K04374]
elk1 (119791982): ETS domain-containing protein Elk-1 [K04375]
elk4 (119779021): ETS domain-containing protein Elk-4 [K04376]
119774253: transcriptional regulator Myc-B-like [K04377]
mych (119790937): myelocytomatosis oncogene homolog [K04377]
myca (119791708): transcriptional regulator Myc-A [K04377]
119785537: serum response factor [K04378]
srfb (119789697): serum response factor [K04378]
fosab (119785058): v-fos FBJ murine osteosarcoma viral oncogene homolog Ab [K04379]
si:ch211-153j24.3 (119785064): proto-oncogene c-Fos [K04379]
fosaa (119787546): proto-oncogene c-Fos [K04379]
maptb (119781687): microtubule-associated protein tau [K04380]
mapta (119799070): microtubule-associated protein tau isoform X1 [K04380]
stmn1b (119783743): stathmin 1b [K04381]
119799161: stathmin-like [K04381]
il1rl2 (119795929): interleukin 1 receptor type I [K04386]
119778004: TGF-beta receptor type-2-like [K04388; EC 2.7.11.30]
119790175: TGF-beta receptor type-2-like [K04388; EC 2.7.11.30]
cd40lg (119786254): CD40 ligand [K04389]
faslg (119799270): tumor necrosis factor ligand superfamily member 6 [K04389]
fas (119790839): tumor necrosis factor receptor superfamily member 6 [K04390]
119798333: ras-related C3 botulinum toxin substrate 1 [K04392]
cdc42 (119779872): cell division control protein 42 homolog isoform X1 [K04393]
119782007: cell division control protein 42 homolog isoform X1 [K04393]
119783131: cell division control protein 42 homolog [K04393]
119783132: cell division control protein 42 homolog isoform X1 [K04393]
119795001: cell division control protein 42 homolog [K04393]
gadd45aa (119774574): growth arrest and DNA-damage-inducible protein [K04402]
119775820: growth arrest and DNA-damage-inducible protein [K04402]
119784722: growth arrest and DNA-damage-inducible protein [K04402]
119791457: growth arrest and DNA-damage-inducible protein [K04402]
gadd45gb.1 (119791458): growth arrest and DNA-damage-inducible protein [K04402]
gadd45ab (119797198): growth arrest and DNA-damage-inducible protein [K04402]
gadd45ga (119798523): growth arrest and DNA-damage-inducible protein [K04402]
tab1 (119798256): TAK1-binding protein 1 [K04403]
tab2 (119789456): TAK1-binding protein 2 [K04404]
ecsit (119794824): evolutionarily conserved signaling intermediate in Toll pathway [K04405]
119793394: mitogen-activated protein kinase kinase kinase kinase 3-like isoform X1 [K04406; EC 2.7.11.1]
119778573: mitogen-activated protein kinase kinase kinase kinase 4-like isoform X1 [K04407; EC 2.7.11.1]
si:zfos-2326c3.2 (119790401): mitogen-activated protein kinase kinase kinase kinase 4 isoform X1 [K04407; EC 2.7.11.1]
119795927: mitogen-activated protein kinase kinase kinase kinase 4-like isoform X1 [K04407; EC 2.7.11.1]
pak1 (119785724): serine/threonine-protein kinase PAK 1 [K04409; EC 2.7.11.1]
pak2b (119772240): LOW QUALITY PROTEIN: serine\/threonine-protein kinase PAK 2b [K04410; EC 2.7.11.1]
119775946: serine\/threonine-protein kinase PAK 2-like isoform X1 [K04410; EC 2.7.11.1]
119797214: serine\/threonine-protein kinase 4-like [K04411]
stk3 (119784827): serine\/threonine-protein kinase 3 [K04412]
119777346: mitogen-activated protein kinase kinase kinase kinase 2-like isoform X1 [K04414; EC 2.7.11.1]
map3k8 (119793560): mitogen-activated protein kinase kinase kinase 8 [K04415; EC 2.7.11.25]
map3k9 (119776493): mitogen-activated protein kinase kinase kinase 9 isoform X1 [K04417; EC 2.7.11.25]
map3k10 (119797331): mitogen-activated protein kinase kinase kinase 10 [K04418; EC 2.7.11.25]
119772143: mitogen-activated protein kinase kinase kinase 11 [K04419; EC 2.7.11.25]
map3k2 (119794653): mitogen-activated protein kinase kinase kinase 2 [K04420; EC 2.7.11.25]
map3k3 (119783389): mitogen-activated protein kinase kinase kinase 3 [K04421; EC 2.7.11.25]
map3k22 (119788998): mitogen-activated protein kinase kinase kinase 22 [K04421; EC 2.7.11.25]
map3k13 (119771912): mitogen-activated protein kinase kinase kinase 13 [K04422; EC 2.7.11.25]
119788986: mitogen-activated protein kinase kinase kinase 12-like isoform X1 [K04423; EC 2.7.11.25]
map3k12 (119799173): mitogen-activated protein kinase kinase kinase 12 [K04423; EC 2.7.11.25]
119773833: tyrosine-protein kinase ABL2-like [K04424; EC 2.7.11.25]
map3k20a (119797540): mitogen-activated protein kinase kinase kinase 20 isoform X1 [K04424; EC 2.7.11.25]
map3k5 (119778360): mitogen-activated protein kinase kinase kinase 5 [K04426; EC 2.7.11.25]
si:ch211-1i11.3 (119793951): mitogen-activated protein kinase kinase kinase 5 [K04426; EC 2.7.11.25]
119779178: mitogen-activated protein kinase kinase kinase 7-like [K04427; EC 2.7.11.25]
map3k7 (119786113): mitogen-activated protein kinase kinase kinase 7 isoform X1 [K04427; EC 2.7.11.25]
map3k4 (119790714): mitogen-activated protein kinase kinase kinase 4 isoform X1 [K04428; EC 2.7.11.25]
taok3a (119788824): serine\/threonine-protein kinase TAO3 isoform X1 [K04429; EC 2.7.11.1]
taok3b (119788999): serine\/threonine-protein kinase TAO3 [K04429; EC 2.7.11.1]
taok2a (119789977): serine\/threonine-protein kinase TAO2 isoform X1 [K04429; EC 2.7.11.1]
taok1b (119790291): serine\/threonine-protein kinase TAO1 [K04429; EC 2.7.11.1]
taok1a (119795367): serine\/threonine-protein kinase TAO1 [K04429; EC 2.7.11.1]
taok2b (119796749): serine\/threonine-protein kinase TAO2 isoform X1 [K04429; EC 2.7.11.1]
119781970: dual specificity mitogen-activated protein kinase kinase 4-like isoform X1 [K04430; EC 2.7.12.2]
map2k4b (119796035): dual specificity mitogen-activated protein kinase kinase 4b isoform X1 [K04430; EC 2.7.12.2]
map2k7 (119775517): dual specificity mitogen-activated protein kinase kinase 7 isoform X1 [K04431; EC 2.7.12.2]
map2k6 (119775958): dual specificity mitogen-activated protein kinase kinase 6 [K04433; EC 2.7.12.2]
119778260: dual specificity mitogen-activated protein kinase kinase 6-like [K04433; EC 2.7.12.2]
119793443: C-Jun-amino-terminal kinase-interacting protein 1-like [K04434]
119796332: C-Jun-amino-terminal kinase-interacting protein 1-like isoform X1 [K04434]
mapk8ip2 (119793006): C-Jun-amino-terminal kinase-interacting protein 2 isoform X1 [K04435]
mapk8ip3 (119781765): mitogen-activated protein kinase 8 interacting protein 3 [K04436]
flna (119786877): filamin-A isoform X1 [K04437]
crk (119775452): C-crk adapter molecule crk [K04438]
crkl (119776625): C-crk adapter molecule crk [K04438]
119795566: C-crk adapter molecule crk [K04438]
119793460: arrestin red cell isoform X1 [K04439]
arrb1 (119798229): beta-arrestin-1 [K04439]
mapk10 (119776529): mitogen-activated protein kinase 10 isoform X1 [K04440; EC 2.7.11.24]
mapk8a (119790706): mitogen-activated protein kinase 8 isoform X1 [K04440; EC 2.7.11.24]
mapk9 (119792465): mitogen-activated protein kinase 9 isoform X1 [K04440; EC 2.7.11.24]
119795289: mitogen-activated protein kinase 8 isoform X1 [K04440; EC 2.7.11.24]
zgc:171775 (119771643): STKc_p38 domain-containing protein isoform X1 [K04441; EC 2.7.11.24]
mapk14a (119782237): mitogen-activated protein kinase 14A [K04441; EC 2.7.11.24]
mapk13 (119786493): mitogen-activated protein kinase 13 [K04441; EC 2.7.11.24]
mapk12b (119789373): mitogen-activated protein kinase 12b [K04441; EC 2.7.11.24]
mapk11 (119789378): mitogen-activated protein kinase 11 [K04441; EC 2.7.11.24]
mapk14b (119791743): mitogen-activated protein kinase 14B isoform X1 [K04441; EC 2.7.11.24]
mapk12a (119796794): mitogen-activated protein kinase 12 [K04441; EC 2.7.11.24]
mapkapk5 (119798558): MAP kinase-activated protein kinase 5 isoform X1 [K04442; EC 2.7.11.1]
mapkapk2a (119791790): MAP kinase-activated protein kinase 2 [K04443; EC 2.7.11.1]
119776638: MAP kinase-activated protein kinase 2-like [K04444; EC 2.7.11.1]
mapkapk3 (119790062): MAP kinase-activated protein kinase 3 [K04444; EC 2.7.11.1]
rps6ka5 (119788757): ribosomal protein S6 kinase alpha-5 [K04445; EC 2.7.11.1]
119772327: transcription factor AP-1 [K04448]
june (119778327): transcription factor AP-1 [K04448]
jun (119799267): transcription factor AP-1 [K04448]
119782563: transcription factor jun-D [K04449]
jund (119794386): transcription factor jun-D [K04449]
atf2 (119797535): cyclic AMP-dependent transcription factor ATF-2 [K04450]
tp53 (119783414): cellular tumor antigen p53 [K04451]
ddit3 (119790950): DNA damage-inducible transcript 3 [K04452]
max (119785635): Max protein [K04453]
119787578: Max protein [K04453]
mef2cb (119773041): MADS-box transcription enhancer factor 2C [K04454]
119799203: MADS-box transcription enhancer factor 2C [K04454]
hspb1 (119785606): heat shock protein beta-1 [K04455]
119789000: heat shock protein beta-1-like [K04455]
akt2 (119771800): RAC-beta serine/threonine-protein kinase [K04456; EC 2.7.11.1]
akt3b (119778657): RAC-gamma serine/threonine-protein kinase [K04456; EC 2.7.11.1]
akt1 (119789545): RAC-alpha serine/threonine-protein kinase [K04456; EC 2.7.11.1]
akt3a (119790563): RAC-gamma serine/threonine-protein kinase isoform X1 [K04456; EC 2.7.11.1]
ppm1aa (119784259): protein phosphatase 1A isoform X1 [K04457; EC 3.1.3.16]
ppm1nb (119791084): protein phosphatase, Mg2+\/Mn2+ dependent, 1Nb (putative) [K04457; EC 3.1.3.16]
ppm1na (119792091): protein phosphatase, Mg2+\/Mn2+ dependent, 1Na (putative) [K04457; EC 3.1.3.16]
ptprr (119796587): receptor-type tyrosine-protein phosphatase R [K04458; EC 3.1.3.48]
119781392: dual specificity protein phosphatase 7-like [K04459; EC 3.1.3.16, 3.1.3.48]
dusp5 (119787391): dual specificity protein phosphatase 5 [K04459; EC 3.1.3.16, 3.1.3.48]
dusp7 (119787739): dual specificity protein phosphatase 7 [K04459; EC 3.1.3.16, 3.1.3.48]
dusp16 (119790582): dual specificity protein phosphatase 16 [K04459; EC 3.1.3.16, 3.1.3.48]
dusp4 (119792368): dual specificity protein phosphatase 4 [K04459; EC 3.1.3.16, 3.1.3.48]
dusp8a (119796788): dual specificity protein phosphatase 8a isoform X1 [K04459; EC 3.1.3.16, 3.1.3.48]
dusp2 (119798535): dual specificity protein phosphatase 2 [K04459; EC 3.1.3.16, 3.1.3.48]
ppp5c (119784090): serine\/threonine-protein phosphatase 5 [K04460; EC 3.1.3.16]
ppm1bb (119781899): protein phosphatase 1bb isoform X1 [K04461; EC 3.1.3.16]
ppm1ba (119793152): protein phosphatase 1B isoform X1 [K04461; EC 3.1.3.16]
mecom (119775271): histone-lysine N-methyltransferase MECOM isoform X1 [K04462; EC 2.1.1.367]
map2k5 (119799099): dual specificity mitogen-activated protein kinase kinase 5 isoform X1 [K04463; EC 2.7.12.2]
mapk7 (119796752): mitogen-activated protein kinase 7 [K04464; EC 2.7.11.24]
119791805: nuclear receptor subfamily 4 group A member 1 [K04465]
nr4a1 (119799323): nuclear receptor subfamily 4 group A member 1 [K04465]
119776029: mitogen-activated protein kinase kinase kinase 14-like isoform X1 [K04466; EC 2.7.11.25]
map3k14a (119778852): mitogen-activated protein kinase kinase kinase 14 [K04466; EC 2.7.11.25]
119782488: inhibitor of nuclear factor kappa-B kinase subunit alpha-like isoform X1 [K04467; EC 2.7.11.10]
119790655: inhibitor of nuclear factor kappa-B kinase subunit alpha-like [K04467; EC 2.7.11.10]
nlk1 (119789974): nemo-like kinase, type 1 [K04468; EC 2.7.11.24]
nlk2 (119795154): serine\/threonine-protein kinase NLK [K04468; EC 2.7.11.24]
nfkb2 (119798748): nuclear factor of kappa light polypeptide gene enhancer in B-cells 2 [K04469]
119791888: interleukin-1 beta-like [K04519]
ins (119798134): insulin isoform X1 [K04526]
insra (119787886): insulin receptor a [K04527; EC 2.7.10.1]
tgfbr1b (119794244): TGF-beta receptor type-1b [K04674; EC 2.7.11.30]
119791542: interleukin 1 receptor accessory protein [K04723]
myd88 (119789066): myeloid differentiation primary response protein MyD88 [K04729]
irak1 (119792011): interleukin-1 receptor-associated kinase 1 isoform X1 [K04730; EC 2.7.11.1]
irak4 (119780397): interleukin-1 receptor-associated kinase 4 [K04733; EC 2.7.11.1]
rela (119772111): transcription factor p65 [K04735]
cacna1bb (119772035): voltage-dependent calcium channel N type alpha-1B [K04849]
cacna1c (119786207): voltage-dependent calcium channel L type alpha-1C [K04850]
119780005: voltage-dependent calcium channel L type alpha-1D [K04851]
cacna1db (119789213): voltage-dependent calcium channel L type alpha-1D [K04851]
cacna1fb (119792002): voltage-dependent calcium channel L type alpha-1F [K04853]
cacna1fa (119799513): voltage-dependent calcium channel L type alpha-1F [K04853]
cacna1g (119780165): voltage-dependent calcium channel T type alpha-1G [K04854]
119774425: voltage-dependent calcium channel T type alpha-1H [K04855]
119782227: voltage-dependent calcium channel L type alpha-1S [K04857]
119773619: voltage-dependent calcium channel alpha-2/delta-1 [K04858]
cacna2d1a (119789722): voltage-dependent calcium channel alpha-2/delta-1 [K04858]
cacna2d2a (119775068): voltage-dependent calcium channel alpha-2/delta-2 [K04859]
119779980: voltage-dependent calcium channel alpha-2/delta-2 [K04859]
119779992: voltage-dependent calcium channel alpha-2/delta-3 [K04860]
cacna2d3a (119784318): voltage-dependent calcium channel alpha-2/delta-3 [K04860]
119780467: voltage-dependent calcium channel alpha-2/delta-4 [K04861]
cacna2d4a (119786198): voltage-dependent calcium channel alpha-2/delta-4 [K04861]
cacnb1 (119782882): voltage-dependent calcium channel beta-1 [K04862]
cacnb2a (119791713): voltage-dependent calcium channel beta-2 [K04863]
cacnb4a (119778485): voltage-dependent calcium channel beta-4 [K04865]
119792313: voltage-dependent calcium channel beta-4 [K04865]
119784436: voltage-dependent calcium channel gamma-1 [K04866]
cacng2a (119790005): voltage-dependent calcium channel gamma-2 [K04867]
119798252: voltage-dependent calcium channel gamma-2 [K04867]
cacng3b (119780296): voltage-dependent calcium channel gamma-3 [K04868]
119783652: voltage-dependent calcium channel gamma-3 [K04868]
119784432: voltage-dependent calcium channel gamma-5 subunit [K04870]
cacng6b (119783094): voltage-dependent calcium channel gamma-6 [K04871]
119795075: voltage-dependent calcium channel gamma-6 [K04871]
cacng7b (119782970): voltage-dependent calcium channel gamma-7 [K04872]
119795017: voltage-dependent calcium channel gamma-7 [K04872]
cacng8b (119783098): voltage-dependent calcium channel gamma-8 [K04873]
119795055: voltage-dependent calcium channel gamma-8 [K04873]
erbb2 (119792246): receptor tyrosine-protein kinase erbB-2 [K05083; EC 2.7.10.1]
erbb3a (119776657): receptor tyrosine-protein kinase erbB-3a [K05084; EC 2.7.10.1]
erbb3b (119785035): receptor tyrosine-protein kinase erbB-3b [K05084; EC 2.7.10.1]
119780802: receptor tyrosine-protein kinase erbB-4-like isoform X1 [K05085; EC 2.7.10.1]
119794887: receptor tyrosine-protein kinase erbB-4-like [K05085; EC 2.7.10.1]
119772423: insulin-like growth factor 1 receptor [K05087; EC 2.7.10.1]
119797368: insulin-like growth factor 1 receptor [K05087; EC 2.7.10.1]
pdgfrb (119777911): platelet-derived growth factor receptor beta [K05089; EC 2.7.10.1]
119785587: platelet-derived growth factor receptor beta-like [K05089; EC 2.7.10.1]
119777910: macrophage colony-stimulating factor 1 receptor 1-like [K05090; EC 2.7.10.1]
csf1rb (119785603): macrophage colony-stimulating factor 1 receptor 2 [K05090; EC 2.7.10.1]
kita (119780619): mast\/stem cell growth factor receptor kita isoform X1 [K05091; EC 2.7.10.1]
kitb (119788451): KIT proto-oncogene, receptor tyrosine kinase b isoform X1 [K05091; EC 2.7.10.1]
flt3 (119789072): receptor-type tyrosine-protein kinase FLT3 [K05092; EC 2.7.10.1]
fgfr2 (119789685): fibroblast growth factor receptor 2 isoform X1 [K05093; EC 2.7.10.1]
si:ch211-167j9.5 (119796193): tyrosine kinase receptor Cad96Ca [K05093; EC 2.7.10.1]
fgfr3 (119796224): fibroblast growth factor receptor 3 isoform X1 [K05094; EC 2.7.10.1]
fgfr4 (119786892): fibroblast growth factor receptor 4 [K05095; EC 2.7.10.1]
flt1 (119789068): vascular endothelial growth factor receptor 1 isoform X1 [K05096; EC 2.7.10.1]
kdrl (119795774): vascular endothelial growth factor receptor kdr-like isoform X1 [K05096; EC 2.7.10.1]
flt4 (119783199): LOW QUALITY PROTEIN: vascular endothelial growth factor receptor 3 [K05097; EC 2.7.10.1]
kdr (119780621): vascular endothelial growth factor receptor 2 isoform X1 [K05098; EC 2.7.10.1]
met (119780439): hepatocyte growth factor receptor isoform X1 [K05099; EC 2.7.10.1]
epha2a (119775094): ephrin type-A receptor 2a [K05103; EC 2.7.10.1]
epha2b (119792039): ephrin type-A receptor 2 [K05103; EC 2.7.10.1]
ret (119782899): proto-oncogene tyrosine-protein kinase receptor Ret [K05126; EC 2.7.10.1]
vegfab (119777584): vascular endothelial growth factor Ab isoform X1 [K05448]
vegfba (119784529): vascular endothelial growth factor B [K05448]
vegfc (119777829): vascular endothelial growth factor C [K05449]
vegfd (119782300): vascular endothelial growth factor D [K05449]
119791186: vascular endothelial growth factor C-like isoform X1 [K05449]
pdgfd (119771773): platelet-derived growth factor D [K05450]
pdgfc (119772609): platelet-derived growth factor C [K05450]
gdnfa (119791021): glial cell line-derived neurotrophic factor [K05452]
119796613: glial cell line-derived neurotrophic factor-like [K05452]
igf3 (119776605): insulin-like growth factor 3 [K05459]
igf1 (119781054): insulin-like growth factor I isoform X1 [K05459]
hgfb (119773623): hepatocyte growth factor [K05460]
hgfa (119789721): hepatocyte growth factor a isoform X1 [K05460]
kitlga (119784734): kit ligand a [K05461]
119791987: uncharacterized protein LOC119791987 [K05461]
efna1a (119779609): ephrin-A1a isoform X1 [K05462]
efna3a (119779610): ephrin-A3 [K05462]
119784664: ephrin-A2-like isoform X1 [K05462]
efna3b (119786722): ephrin-A3b [K05462]
efna1b (119786728): ephrin-A1b [K05462]
si:dkey-246i14.3 (119786733): ephrin-A4 isoform X1 [K05462]
119788180: ephrin-A2-like isoform X1 [K05462]
119791462: ephrin-A5b-like [K05462]
efna5b (119798608): ephrin-A5b isoform X1 [K05462]
angpt4 (119797223): angiopoietin-4 [K05465]
angpt2a (119790663): angiopoietin-2a [K05466]
cdc25b (119779692): M-phase inducer phosphatase 2 [K05866; EC 3.1.3.48]
119785530: calcineurin subunit B type 1-like [K06268]
ppp3r1a (119798081): calcineurin subunit B type 1 [K06268]
ikbkb (119778144): inhibitor of nuclear factor kappa-B kinase subunit beta [K07209; EC 2.7.11.10]
ikbkg (119775467): NF-kappa-B essential modulator isoform X1 [K07210]
zgc:55558 (119781701): zgc:55558 [K07827]
kras (119793033): GTPase KRas isoform X1 [K07827]
rras (119778941): ras-related protein R-Ras [K07830]
rras2 (119782727): ras-related protein R-Ras2 [K07830]
si:ch73-116o1.2 (119786762): Ras-related protein M-Ras [K07831]
119796580: ras-related protein Rap-1b [K07836]
rac2 (119774841): Ras-related C3 botulinum toxin substrate 2 [K07860]
rac3b (119796124): Ras-related C3 botulinum toxin substrate 3 [K07861]
rapgef2 (119793629): Rap guanine nucleotide exchange factor 2 [K08018]
nf1a (119795156): neurofibromin 1 [K08052]
rasa2 (119771818): Ras GTPase-activating protein 2 [K08053]
tgfa (119784364): LOW QUALITY PROTEIN: protransforming growth factor alpha [K08774]
araf (119775797): serine\/threonine-protein kinase A-Raf [K08845; EC 2.7.11.1]
119778183: proepiregulin-like [K09784]
119778585: Ras-specific guanine nucleotide-releasing factor 2 [K12326]
rasgrf2b (119798597): Ras-specific guanine nucleotide-releasing factor 2 [K12326]
119772167: RAS guanyl-releasing protein 2 [K12361]
rasgrp3 (119771882): RAS guanyl-releasing protein 3 [K12362]
tgfb1a (119784075): transforming growth factor, beta 1a [K13375]
tgfb5 (119784511): transforming growth factor beta-2 proprotein [K13376]
119785110: transforming growth factor beta-3 proprotein-like [K13377]
tgfb3 (119787547): transforming growth factor beta-3 proprotein isoform X1 [K13377]
igf2b (119796811): insulin-like growth factor 2b [K13769]
zmp:0000000629 (119784228): cytosolic phospholipase A2 gamma [K16342; EC 3.1.1.4]
pla2g4ab (119787730): cytosolic phospholipase A2 [K16342; EC 3.1.1.4]
rps6ka4 (119788155): ribosomal protein S6 kinase alpha-4 [K16510; EC 2.7.11.1]
119784172: vascular endothelial growth factor A-like [K16859]
pgfb (119787501): placenta growth factor [K16859]
119776040: nuclear factor of activated T-cells, cytoplasmic 3 [K17333]
nfatc3a (119780803): nuclear factor of activated T-cells, cytoplasmic 3 [K17333]
pdgfba (119796318): putative mediator of RNA polymerase II transcription subunit 12 isoform X1 [K17386]
map3k21 (119790560): mitogen-activated protein kinase kinase kinase 21 isoform X1 [K17534; EC 2.7.11.25]
dusp3a (119791066): dual specificity protein phosphatase 3 [K17614; EC 3.1.3.16, 3.1.3.48]
119797423: dual specificity protein phosphatase 3-like [K17614; EC 3.1.3.16, 3.1.3.48]
ptpn5 (119796815): tyrosine-protein phosphatase non-receptor type 5 [K18018; EC 3.1.3.48]
119798343: tyrosine-protein phosphatase non-receptor type 7-like [K18019; EC 3.1.3.48]
119787960: putative fibroblast growth factor 1 isoform X1 [K18496]
119792519: putative fibroblast growth factor 1 [K18496]
fgf2 (119798711): fibroblast growth factor 2 [K18497]
prkcbb (119780330): protein kinase C beta type isoform X1 [K19662; EC 2.7.11.13]
119783658: protein kinase C beta type-like isoform X1 [K19662; EC 2.7.11.13]
prkcg (119782956): protein kinase C alpha type isoform X1 [K19663; EC 2.7.11.13]
dusp10 (119787848): dual specificity protein phosphatase 10 [K20216; EC 3.1.3.16, 3.1.3.48]
dusp1 (119783207): dual specificity protein phosphatase 1 [K21278; EC 3.1.3.16, 3.1.3.48]
dusp6 (119780435): dual specificity protein phosphatase 6 [K21946; EC 3.1.3.16, 3.1.3.48]
119789175: uncharacterized protein LOC119789175 [K22428]
fgf23 (119793169): fibroblast growth factor 23 [K22428]
fgf21 (119793808): fibroblast growth factor 21 [K22429]
119777840: fibroblast growth factor 19-like [K22603]
119785220: LOW QUALITY PROTEIN: neurturin [K25414]
119773117: uncharacterized protein LOC119773117 [K25415]
119787008: persephin [K25416]
